Phosphatidylglycerol biosynthesis in Pantoea latae

Class: Phospholipid metabolism. Proteins placed by automatic annotation (unreviewed entries).

Sub-pathway: phosphatidylglycerol from CDP-diacylglycerol
Step 1 of 2: CDP-diacylglycerol--glycerol-3-phosphate 1-phosphatidyltransferase (EC 2.7.8.5). Genes: pgsA (B2J69_01745, A0A1V9DPG4)
  a CDP-1,2-diacyl-sn-glycerol + sn-glycerol 3-phosphate = a 1,2-diacyl-sn-glycero-3-phospho-(1'-sn-glycero-3'-phosphate) + CMP + H(+) [RHEA:12593]
Step 2 of 2: phosphatidylglycerophosphatase (EC 3.1.3.27). Genes: B2J69_10785 (A0A1V9DII8)
  a 1,2-diacyl-sn-glycero-3-phospho-(1'-sn-glycero-3'-phosphate) + H2O = a 1,2-diacyl-sn-glycero-3-phospho-(1'-sn-glycerol) + phosphate [RHEA:33751]
